One subsystem of EMBL GEMs Bartonella birtlesii IBS 325, a genome-scale metabolic model of Bartonella birtlesii IBS 325: 25 reactions and 19 genes.
The model file names no subsystems; reactions are grouped by the subsystem or pathway that their identifiers have in BiGG, VMH, KEGG or MetaCyc, so a group may be only a fragment of its pathway.

1. Adenylosuccinate synthase, EC 6.3.4.4
   L-Aspartate + GTP + IMP → N6-(1,2-Dicarboxyethyl)-AMP + GDP + 2 H+ + Phosphate  (cytosol)
   Genes: WP_006589148.1

2. Adenylsuccinate lyase, EC 4.3.2.2
   N6-(1,2-Dicarboxyethyl)-AMP ⇌ AMP + Fumarate  (cytosol)
   Genes: WP_006589539.1

3. Adenylosuccinate lyase, EC 4.3.2.2
   (S)-2-[5-Amino-1-(5-phospho-D-ribosyl)imidazole-4-carboxamido]succinate ⇌ 5-Amino-1-(5-Phospho-D-ribosyl)imidazole-4-carboxamide + Fumarate  (cytosol)
   Genes: WP_006589539.1

4. Phosphoribosylaminoimidazolecarboxamide formyltransferase, EC 2.1.2.3
   10-Formyltetrahydrofolate + 5-Amino-1-(5-Phospho-D-ribosyl)imidazole-4-carboxamide ⇌ 5-Formamido-1-(5-phospho-D-ribosyl)imidazole-4-carboxamide + 5,6,7,8-Tetrahydrofolate  (cytosol)

5. IMP cyclohydrolase, EC 3.5.4.10
   H2O + IMP ⇌ 5-Formamido-1-(5-phospho-D-ribosyl)imidazole-4-carboxamide  (cytosol)

6. Phosphoribosylglycinamide formyltransferase, EC 2.1.2.2
   10-Formyltetrahydrofolate + N1-(5-Phospho-D-ribosyl)glycinamide ⇌ N2-Formyl-N1-(5-phospho-D-ribosyl)glycinamide + H+ + 5,6,7,8-Tetrahydrofolate  (cytosol)
   Genes: WP_006589545.1

7. Phosphoribosylformylglycinamidine synthase, EC 6.3.5.3
   ATP + N2-Formyl-N1-(5-phospho-D-ribosyl)glycinamide + L-Glutamine + H2O → ADP + 2-(Formamido)-N1-(5-phospho-D-ribosyl)acetamidine + L-Glutamate + H+ + Phosphate  (cytosol)
   Genes: WP_006589534.1 or WP_026017326.1

8. Phosphoribosylaminoimidazole synthase, EC 6.3.3.1
   ATP + 2-(Formamido)-N1-(5-phospho-D-ribosyl)acetamidine → ADP + 5-amino-1-(5-phospho-D-ribosyl)imidazole + 2 H+ + Phosphate  (cytosol)
   Genes: WP_006589546.1

9. Phosphoribosylaminoimidazole carboxylase, EC 6.3.4.18
   5-amino-1-(5-phospho-D-ribosyl)imidazole + ATP + Bicarbonate → 5-phosphoribosyl-5-carboxyaminoimidazole + ADP + H+ + Phosphate  (cytosol)
   Genes: WP_026017261.1

10. Phosphoribosylaminoimidazole carboxylase (mutase rxn), EC 5.4.99.18
   5-amino-1-(5-phospho-D-ribosyl)imidazole-4-carboxylate ⇌ 5-phosphoribosyl-5-carboxyaminoimidazole  (cytosol)
   Genes: WP_006589734.1

11. Aspartate carbamoyltransferase, EC 2.1.3.2
   L-Aspartate + Carbamoyl phosphate → N-Carbamoyl-L-aspartate + H+ + Phosphate  (cytosol)
   Genes: WP_050980787.1

12. Dihydroorotase, EC 3.5.2.3
   (S)-Dihydroorotate + H2O ⇌ N-Carbamoyl-L-aspartate + H+  (cytosol)
   Genes: WP_006589621.1 or WP_017196334.1

13. CTP synthase (glutamine), EC 6.3.4.2
   ATP + L-Glutamine + H2O + UTP → ADP + CTP + L-Glutamate + 2 H+ + Phosphate  (cytosol)
   Genes: WP_006589322.1

14. Dihydoorotic acid dehydrogenase (quinone8)
   (S)-Dihydroorotate + Ubiquinone-8 → Orotate + Ubiquinol-8  (cytosol)
   Genes: WP_006589156.1

15. Orotate phosphoribosyltransferase, EC 2.4.2.10
   Orotidine 5'-phosphate + Diphosphate ⇌ Orotate + 5-Phospho-alpha-D-ribose 1-diphosphate  (cytosol)
   Genes: WP_006589261.1

16. Glutamine phosphoribosyldiphosphate amidotransferase, EC 2.4.2.14
   L-Glutamine + H2O + 5-Phospho-alpha-D-ribose 1-diphosphate → L-Glutamate + Diphosphate + 5-Phospho-beta-D-ribosylamine  (cytosol)

17. Phosphoribosylglycinamide synthase, EC 6.3.4.13
   ATP + Glycine + 5-Phospho-beta-D-ribosylamine ⇌ ADP + N1-(5-Phospho-D-ribosyl)glycinamide + H+ + Phosphate  (cytosol)
   Genes: WP_006589546.1 or WP_017196304.1

18. Dihydroorotic acid (menaquinone-8)
   (S)-Dihydroorotate + Menaquinone 8 → Menaquinol 8 + Orotate  (cytosol)
   Genes: WP_006589156.1

19. Dihydoorotic acid dehydrogenase  irreversible, EC 1.3.99.11
   (S)-Dihydroorotate + O2 → Hydrogen peroxide + Orotate  (cytosol)
   Genes: WP_006589156.1

20. IMP dehydrogenase, EC 1.1.1.205
   H2O + IMP + Nicotinamide adenine dinucleotide → H+ + Nicotinamide adenine dinucleotide - reduced + Xanthosine 5'-phosphate  (cytosol)
   Genes: WP_006588975.1

21. GMP synthase, EC 6.3.5.2
   ATP + Ammonium + Xanthosine 5'-phosphate → AMP + GMP + 2 H+ + Diphosphate  (cytosol)
   Genes: WP_006588978.1 or WP_006589920.1

22. Guanylate kinase  GMPdATP, EC 2.7.4.8
   DATP + GMP ⇌ DADP + GDP  (cytosol)

23. GMP synthase, EC 6.3.5.2
   ATP + L-Glutamine + H2O + Xanthosine 5'-phosphate → AMP + L-Glutamate + GMP + 2 H+ + Diphosphate  (cytosol)
   Genes: WP_006588978.1 or WP_006589920.1

24. Orotidine-5'-phosphate decarboxylase, EC 4.1.1.23
   H+ + Orotidine 5'-phosphate → CO2 + UMP  (cytosol)
   Genes: WP_006590490.1

25. Phosphoribosylaminoimidazolesuccinocarboxamide synthase, EC 6.3.2.6
   5-amino-1-(5-phospho-D-ribosyl)imidazole-4-carboxylate + L-Aspartate + ATP → (S)-2-[5-Amino-1-(5-phospho-D-ribosyl)imidazole-4-carboxamido]succinate + ADP + H+ + Phosphate  (cytosol)

Subsystem: Purine and Pyrimidine Biosynthesis